Pathway: Bacterial chemotaxis - Agrobacterium vitis VAT03-9
KEGG pathway avv02030
Organism: Agrobacterium vitis VAT03-9 (Prokaryotes > Bacteria > Alphaproteobacteria > Agrobacterium)
Derived from the reference map by orthology, which does not show that the pathway is active here.
Class: Cellular Processes > Cell motility

Chemotaxis is the process by which cells sense chemical gradients in their environment and then move towards more favorable conditions. In chemotaxis, events at the receptors control autophosphorylation of the CheA histidine kinase, and the phosphohistidine is the substrate for the response regulator CheY, which catalyzes the transfer of the phosphoryl group to a conserved aspartate. The resulting CheY-P can interact with the switch mechanism in the motor. This interaction causes a change in behavior, such as in direction or speed of rotation of flagella.

Interactions and regulation (reference wiring, genes placed by orthology):
* Key: -> activation, -| inhibition, => induced expression, =| repressed expression, --- binding, -+- dissociation, ..> indirect effect, -/- lost interaction, ... state change.
* cheA2/RvVAT039_15990 [cheA]/RvVAT039_pl05930 [cheA] -> cheY; cheB/cheB2/cheB3 (phosphorylation)
* cheB/cheB2/cheB3 -> mcpA_2 group (mcpA_2, mcpA_3, RvVAT039_22320 [mcp], RvVAT039_23540 [mcp], RvVAT039_23590 [mcp]) (demethylation, inhibition)
* mcpA_2 group -> cheA2/RvVAT039_15990 [cheA]/RvVAT039_pl05930 [cheA]
* cheY ..> the complex of fliN + fliM + fliG
* the complex of fliN + fliM + fliG ..> the complex of motA + motB/RvVAT039_09930 [motB]
* cheD_1/cheD_2 -> mcpA_2 group
* cheR/RvVAT039_15930 [cheR]/RvVAT039_pl05940 [cheR] -> mcpA_2 group (methylation, inhibition)
* fliN -| cheY (dephosphorylation)
* D-Ribose -> rbsB group (rbsB, RvVAT039_34730 [rbsB], RvVAT039_35810 [rbsB], RvVAT039_37000 [rbsB], RvVAT039_37300 [rbsB], RvVAT039_42790 [rbsB], RvVAT039_pl00850 [rbsB], RvVAT039_pl05430 [rbsB], RvVAT039_pl08760 [rbsB])

Genes:
* cheR (RvVAT039_14090): chemotaxis protein methyltransferase [K00575; EC 2.1.1.80]
* RvVAT039_15930: chemotaxis protein methyltransferase [K00575; EC 2.1.1.80]
* RvVAT039_pl05940: chemotaxis protein methyltransferase [K00575; EC 2.1.1.80]
* cheR (RvVAT039_pl09020): chemotaxis protein CheR [K00575; EC 2.1.1.80]
* fliG (RvVAT039_21660): flagellar motor switch protein FliG [K02410]
* fliM (RvVAT039_21680): flagellar motor switch protein FliM [K02416]
* fliN (RvVAT039_21670): flagellar motor switch protein FliN [K02417]
* motA (RvVAT039_21690): motility protein A [K02556]
* RvVAT039_09930: hypothetical protein [K02557]
* motB (RvVAT039_21890): flagellar motor protein MotB [K02557]
* RvVAT039_22320: chemotaxis protein [K03406]
* mcpA_2 (RvVAT039_23200): chemotaxis protein [K03406]
* RvVAT039_23540: methyl-accepting chemotaxis protein [K03406]
* RvVAT039_23590: hypothetical protein [K03406]
* mcpA_3 (RvVAT039_24480): methyl-accepting chemotaxis protein [K03406]
* cheA2 (RvVAT039_14110): chemotaxis protein CheA [K03407; EC 2.7.13.3]
* RvVAT039_15990: chemotaxis protein CheA [K03407; EC 2.7.13.3]
* RvVAT039_pl05930: hypothetical protein [K03407; EC 2.7.13.3]
* cheD_1 (RvVAT039_01110): putative chemoreceptor glutamine deamidase CheD [K03411; EC 3.5.1.44]
* cheD_2 (RvVAT039_14060): putative chemoreceptor glutamine deamidase CheD [K03411; EC 3.5.1.44]
* cheB (RvVAT039_14080): chemotaxis response regulator protein-glutamate methylesterase of group 1 operon [K03412; EC 3.1.1.61, 3.5.1.44]
* cheB2 (RvVAT039_15920): chemotaxis response regulator protein-glutamate methylesterase 2 [K03412; EC 3.1.1.61, 3.5.1.44]
* cheB3 (RvVAT039_pl05950): chemotaxis response regulator protein-glutamate methylesterase 3 [K03412; EC 3.1.1.61, 3.5.1.44]
* cheB (RvVAT039_pl09030): chemotaxis protein CheB [K03412; EC 3.1.1.61, 3.5.1.44]
* cheY (RvVAT039_14120): response regulator [K03413]
* RvVAT039_34730: sugar ABC transporter substrate-binding protein [K10439]
* rbsB (RvVAT039_35530): LacI family transcriptional regulator [K10439]
* RvVAT039_35810: ABC transporter substrate-binding protein [K10439]
* RvVAT039_37000: sugar ABC transporter substrate-binding protein [K10439]
* RvVAT039_37300: ribose ABC transporter substrate-binding protein [K10439]
* RvVAT039_42790: ribose ABC superfamily ATP-binding protein [K10439]
* RvVAT039_pl00850: ABC transporter permease [K10439]
* RvVAT039_pl05430: LacI family transcriptional regulator [K10439]
* RvVAT039_pl08760: hypothetical protein [K10439]
